UMP biosynthesis via salvage pathway in Gloeobacter kilaueensis JS1

Class: Pyrimidine metabolism. Proteins placed by automatic annotation (unreviewed entries).

Other members. Genes: upp (GKIL_3202, U5QKR1)
